L-lysine biosynthesis via DAP pathway in Ferrithrix thermotolerans DSM 19514

Class: Amino-acid biosynthesis. Proteins placed by automatic annotation (unreviewed entries).

Sub-pathway: (S)-tetrahydrodipicolinate from L-aspartate
Step 1 of 4: aspartate kinase (EC 2.7.2.4). Genes: SAMN02745225_00571 (A0A1M4TDH0)
  L-aspartate + ATP = 4-phospho-L-aspartate + ADP [RHEA:23776]
Step 2 of 4: aspartate-semialdehyde dehydrogenase (EC 1.2.1.11). Genes: asd (SAMN02745225_00572, A0A1M4TE14)
  L-aspartate 4-semialdehyde + phosphate + NADP(+) = 4-phospho-L-aspartate + NADPH + H(+) [RHEA:24284]
Step 3 of 4: 4-hydroxy-tetrahydrodipicolinate synthase (EC 4.3.3.7). Genes: dapA (SAMN02745225_00684, A0A1M4TPN7)
  L-aspartate 4-semialdehyde + pyruvate = (2S,4S)-4-hydroxy-2,3,4,5-tetrahydrodipicolinate + H2O + H(+) [RHEA:34171]

Sub-pathway: DL-2,6-diaminopimelate from LL-2,6-diaminopimelate
Step 1 of 1: diaminopimelate epimerase (EC 5.1.1.7). Genes: dapF (SAMN02745225_00697, A0A1M4TQB4)
  (2S,6S)-2,6-diaminopimelate = meso-2,6-diaminopimelate [RHEA:15393]

Sub-pathway: L-lysine from DL-2,6-diaminopimelate
Step 1 of 1: diaminopimelate decarboxylase (EC 4.1.1.20). Genes: lysA (SAMN02745225_01260, A0A1M4VBL9)
  meso-2,6-diaminopimelate + H(+) = L-lysine + CO2 [RHEA:15101]
